ADP-L-glycero-beta-D-manno-heptose biosynthesis in Arthrobacter subterraneus

Class: Nucleotide-sugar biosynthesis. Proteins placed by automatic annotation (unreviewed entries).

Sub-pathway: ADP-L-glycero-beta-D-manno-heptose from D-glycero-beta-D-manno-heptose 7-phosphate
Step 1 of 4: D-glycero-beta-D-manno-heptose-7-phosphate kinase (EC 2.7.1.167); D-glycero-beta-D-manno-heptose 1-phosphate adenylyltransferase (EC 2.7.7.70). Genes: hldE (SAMN04488693_105124, A0A1G8H9T6)
  D-glycero-beta-D-manno-heptose 7-phosphate + ATP = D-glycero-beta-D-manno-heptose 1,7-bisphosphate + ADP + H(+) [RHEA:27473]
  D-glycero-beta-D-manno-heptose 1-phosphate + ATP + H(+) = ADP-D-glycero-beta-D-manno-heptose + diphosphate [RHEA:27465]
